Organism: Beta vulgaris
Source: MapMan bin assignment (PLAZA 5.0)

Genes assigned to this bin (3):
- EL10Ac3g06521
- EL10As3g23347
- EL10Ac1g00397

MapMan bin: Chromatin organisation > nucleosome remodeling > SWI/SNF chromatin remodeling complexes > core modules > ATPase component SYD/BRM/MINU
Identifier: 12.4.1.1.1
Parent bin: Chromatin organisation > nucleosome remodeling > SWI/SNF chromatin remodeling complexes > core modules
